AGORA2 Lachnospiraceae nov ERR1022381: Citric acid cycle
Organism: Lachnospiraceae nov ERR1022381
10 reactions and 16 genes.
Reactions are grouped by the subsystem they have in other AGORA2 strains.

1. Citrate Lyase, EC 4.1.3.6
   Citrate → Acetate + Oxaloacetate  (cytoplasm)
   Genes: ERR1022381.contigs.RAST.CDS.1753 or ERR1022381.contigs.RAST.CDS.1727 or ERR1022381.contigs.RAST.CDS.1749 or ERR1022381.contigs.RAST.CDS.1726 or ERR1022381.contigs.RAST.CDS.1754 or ERR1022381.contigs.RAST.CDS.1750 or ERR1022381.contigs.RAST.CDS.1752 or ERR1022381.contigs.RAST.CDS.1728
   Rhea 10763; KEGG R00362; MetaNetX MNXR96731

2. Oxaloacetate synthase, reversible, EC 2.3.3.1, 2.3.3.3, 4.1.3.7
   Citrate + Coenzyme A + proton ⇌ Acetyl-CoA + Water + Oxaloacetate  (cytoplasm)
   Genes: ERR1022381.contigs.RAST.CDS.5546 or ERR1022381.contigs.RAST.CDS.3229
   MetaNetX MNXR1298

3. phosphoenolpyruvate carboxykinase, EC 4.1.1.49
   ATP + Oxaloacetate ⇌ ADP + Carbon dioxide + Phosphoenolpyruvate  (cytoplasm)
   Genes: ERR1022381.contigs.RAST.CDS.4721
   MetaNetX MNXR4383

4. succinate dehyrdogenase, EC 1.3.99.1
   Flavin adenine dinucleotide reduced + Ubiquinone-8 ⇌ Flavin adenine dinucleotide oxidized + Ubiquinol-8  (cytoplasm)
   Genes: unknown gene and ERR1022381.contigs.RAST.CDS.3488
   MetaNetX MNXR84240

5. fumarate reductase, EC 1.3.99.1
   Fumarate + Menaquinol 8 → Menaquinone 8 + Succinate  (cytoplasm)
   Genes: ERR1022381.contigs.RAST.CDS.3488 or (unknown gene and ERR1022381.contigs.RAST.CDS.3488)
   MetaNetX MNXR26704

6. succinate dehydrogenase, EC 1.3.5.2
   Flavin adenine dinucleotide oxidized + Succinate ⇌ Flavin adenine dinucleotide reduced + Fumarate  (cytoplasm)
   Genes: unknown gene and ERR1022381.contigs.RAST.CDS.3488 and unknown gene
   MetaNetX MNXR82874

7. fumarate reductase, EC 1.3.99.1
   2-Demethylmenaquinol 8 + Fumarate → 2-Demethylmenaquinone 8 + Succinate  (cytoplasm)
   Genes: ERR1022381.contigs.RAST.CDS.3488 or (ERR1022381.contigs.RAST.CDS.3488 and unknown gene)
   MetaNetX MNXR69006

8. succinate dehydrogenase (irreversible), EC 1.3.5.2
   Ubiquinone-8 + Succinate → Fumarate + Ubiquinol-8  (cytoplasm)
   Genes: ERR1022381.contigs.RAST.CDS.3488 or (ERR1022381.contigs.RAST.CDS.3488 and unknown gene)
   MetaNetX MNXR69008

9. fumarate reductase, EC 1.3.99.1
   Fumarate + Ubiquinol-8 → Ubiquinone-8 + Succinate  (cytoplasm)

10. Fumarase, EC 4.2.1.2
   Fumarate + Water ⇌ L-malate  (cytoplasm)
   Genes: ERR1022381.contigs.RAST.CDS.1492 or ERR1022381.contigs.RAST.CDS.1491 or ERR1022381.contigs.RAST.CDS.2994 or ERR1022381.contigs.RAST.CDS.2282
   Rhea 12463; KEGG R01082; MetaNetX MNXR99705

Genes: ERR1022381.contigs.RAST.CDS.1753, ERR1022381.contigs.RAST.CDS.1727, ERR1022381.contigs.RAST.CDS.1749, ERR1022381.contigs.RAST.CDS.1726, ERR1022381.contigs.RAST.CDS.1754, ERR1022381.contigs.RAST.CDS.1750, ERR1022381.contigs.RAST.CDS.1752, ERR1022381.contigs.RAST.CDS.1728, ERR1022381.contigs.RAST.CDS.3488, ERR1022381.contigs.RAST.CDS.1492, ERR1022381.contigs.RAST.CDS.1491, ERR1022381.contigs.RAST.CDS.2994, ERR1022381.contigs.RAST.CDS.2282, ERR1022381.contigs.RAST.CDS.5546, ERR1022381.contigs.RAST.CDS.3229, ERR1022381.contigs.RAST.CDS.4721